Adenosylcobalamin biosynthesis in Janthinobacterium violaceinigrum

Class: Cofactor biosynthesis. Proteins placed by automatic annotation (unreviewed entries).

Sub-pathway: adenosylcobalamin from cob(II)yrinate a,c-diamide
Step 2 of 7: corrinoid adenosyltransferase (EC 2.5.1.17). Genes: cobO (GCN75_18560, A0A6I1I8D6)
  2 cob(II)yrinate a,c diamide + reduced [electron-transfer flavoprotein] + 2 ATP = 2 adenosylcob(III)yrinate a,c-diamide + 2 triphosphate + oxidized [electron-transfer flavoprotein] + 3 H(+) [RHEA:11528]
  2 cob(II)alamin + reduced [electron-transfer flavoprotein] + 2 ATP = 2 adenosylcob(III)alamin + 2 triphosphate + oxidized [electron-transfer flavoprotein] + 3 H(+) [RHEA:28671]
Step 5 of 7: adenosylcobinamide-phosphate guanylyltransferase (EC 2.7.7.62); adenosylcobinamide kinase (EC 2.7.1.156). Genes: cobU (GCN75_18565, A0A6I1I182)
  adenosylcob(III)inamide phosphate + GTP + H(+) = adenosylcob(III)inamide-GDP + diphosphate [RHEA:22712]
  adenosylcob(III)inamide + ATP = adenosylcob(III)inamide phosphate + ADP + H(+) [RHEA:15769]
  adenosylcob(III)inamide + GTP = adenosylcob(III)inamide phosphate + GDP + H(+) [RHEA:15765]
Step 7 of 7: adenosylcobinamide-GDP ribazoletransferase (EC 2.7.8.26). Genes: cobS (GCN75_18535, A0A6I1HX97)
  alpha-ribazole + adenosylcob(III)inamide-GDP = adenosylcob(III)alamin + GMP + H(+) [RHEA:16049]
  alpha-ribazole 5'-phosphate + adenosylcob(III)inamide-GDP = adenosylcob(III)alamin 5'-phosphate + GMP + H(+) [RHEA:23560]

Not placed at a step:
Member: threonine-phosphate decarboxylase (EC 4.1.1.81). Genes: GCN75_18575 (A0A6I1IGG5)
  O-phospho-L-threonine + H(+) = (R)-1-aminopropan-2-yl phosphate + CO2 [RHEA:11492]
Other members. Genes: cobQ (GCN75_18590, A0A6I1HXA3), cobD (GCN75_17510, A0A6I1HYG7), cobD (GCN75_18570, A0A6I1I077)
